A KEGG organism pathway
Organism: Cyclopterus lumpus (lumpfish) (Eukaryotes > Animals > Fishes > other Teleostei)
The steps and any description are KEGG's general ones. This genome's genes are matched to them by orthology.

Genes
* skp1 (117743043): S-phase kinase-associated protein 1 [K03094]
* csnk2b (117738964): casein kinase II subunit beta [K03115]
* 117745009: casein kinase II subunit beta [K03115]
* max (117727179): protein max isoform X1 [K04453]
* 117751675: protein max-like isoform X1 [K04453]
* ep300b (117735137): histone acetyltransferase p300 [K04498; EC 2.3.1.48]
* crebbpb (117735162): CREB binding protein b [K04498; EC 2.3.1.48]
* crebbpa (117740985): CREB-binding protein isoform X1 [K04498; EC 2.3.1.48]
* ep300a (117749214): histone acetyltransferase p300 isoform X1 [K04498; EC 2.3.1.48]
* 117750553: transcription factor Dp-1-like [K04683]
* 117725323: probable histone deacetylase 1-B [K06067; EC 3.5.1.98]
* 117738760: probable histone deacetylase 1-B [K06067; EC 3.5.1.98]
* ube2d4 (117736249): ubiquitin-conjugating enzyme E2 D4 [K06689; EC 2.3.2.23]
* 117737795: ubiquitin-conjugating enzyme E2 D [K06689; EC 2.3.2.23]
* ube2d2 (117738021): ubiquitin-conjugating enzyme E2 D2 isoform X1 [K06689; EC 2.3.2.23]
* 117744406: ubiquitin-conjugating enzyme E2 D [K06689; EC 2.3.2.23]
* ube2d1b (117748890): ubiquitin-conjugating enzyme E2 D1b [K06689; EC 2.3.2.23]
* 117751368: ubiquitin-conjugating enzyme E2 D [K06689; EC 2.3.2.23]
* bap1 (117730898): ubiquitin carboxyl-terminal hydrolase BAP1 [K08588; EC 3.4.19.12]
* yy1a (117725354): transcriptional repressor protein YY1a [K09201]
* e2f6 (117727788): transcription factor E2F2 isoform X1 [K09390]
* foxk1 (117730604): forkhead box protein K1 isoform X1 [K09404]
* 117735228: LOW QUALITY PROTEIN: forkhead box protein K2 [K09404]
* 117748409: forkhead box protein K2 [K09404]
* ogt.1 (117737111): O-linked N-acetylglucosamine (GlcNAc) transferase, tandem duplicate 1 isoform X1 [K09667; EC 2.4.1.255]
* kdm2ba (117735995): lysine (K)-specific demethylase 2Ba isoform X1 [K10276; EC 1.14.11.27]
* kdm2ab (117737280): lysine-specific demethylase 2A [K10276; EC 1.14.11.27]
* kdm2bb (117740199): lysine-specific demethylase 2B isoform X1 [K10276; EC 1.14.11.27]
* kdm2aa (117744481): LOW QUALITY PROTEIN: lysine (K)-specific demethylase 2Aa [K10276; EC 1.14.11.27]
* 117739335: E3 ubiquitin-protein ligase RING2-A-like isoform X1 [K10695; EC 2.3.2.27]
* rnf2 (117746949): E3 ubiquitin-protein ligase RING2 isoform X1 [K10695; EC 2.3.2.27]
* 117725415: histone-binding protein RBBP4 [K10752]
* rbbp7 (117725635): histone-binding protein RBBP7 [K10752]
* rbbp4 (117739289): histone-binding protein RBBP4 isoform X1 [K10752]
* ezh2 (117749840): histone-lysine N-methyltransferase EZH2 [K11430; EC 2.1.1.356]
* cbx2 (117735359): chromobox protein homolog 2 [K11451]
* 117748358: chromobox protein homolog 2-like isoform X1 [K11451]
* 117732082: E3 SUMO-protein ligase CBX4-like [K11452; EC 2.3.2.-]
* cbx4 (117735698): E3 SUMO-protein ligase CBX4 [K11452; EC 2.3.2.-]
* cbx7a (117735035): chromobox homolog 7a isoform X1 [K11454]
* cbx7b (117748912): chromobox protein homolog 7 isoform X1 [K11454]
* cbx8a (117735410): chromobox protein homolog 8a [K11455]
* cbx8b (117739044): chromobox protein homolog 8b [K11455]
* 117738741: polyhomeotic-like protein 1 isoform X1 [K11456]
* phc1 (117745436): polyhomeotic-like protein 1 [K11456]
* phc2b (117731104): polyhomeotic-like protein 2b [K11457]
* 117733255: polyhomeotic-like protein 2 [K11457]
* phc3a (117746682): polyhomeotic-like protein 3 [K11458]
* phc3b (117749712): nascent polypeptide-associated complex subunit alpha, muscle-specific form isoform X1 [K11458]
* bmi1a (117749914): LOW QUALITY PROTEIN: polycomb complex protein BMI-1-A [K11459]
* 117736303: polycomb complex protein BMI-1-A-like isoform X1 [K11460]
* 117745344: polycomb protein SCMH1 isoform X1 [K11461]
* eed (117744465): polycomb protein eed isoform X1 [K11462]
* suz12b (117734953): polycomb protein suz12-B isoform X1 [K11463]
* scml2 (117728383): polycomb protein SCMH1 [K11465]
* 117729811: sex comb on midleg-like protein 2 isoform X1 [K11465]
* phf1 (117728290): PHD finger protein 1 [K11467]
* yaf2 (117726014): YY1-associated factor 2 isoform X1 [K11468]
* 117732701: YY1-associated factor 2-like [K11468]
* rybpb (117730881): RING1 and YY1-binding protein B [K11469]
* pcgf6 (117743994): polycomb group RING finger protein 6 [K11470]
* asxl2 (117725330): putative Polycomb group protein ASXL2 isoform X1 [K11471]
* asxl1 (117733285): polycomb group protein ASXL1 isoform X1 [K11471]
* jarid2b (117738681): protein Jumonji [K11478]
* aurkb (117737908): aurora kinase B [K11479; EC 2.7.11.1]
* mtf2 (117746490): metal-response element-binding transcription factor 2 isoform X1 [K11485]
* phf19 (117736227): PHD finger protein 19 isoform X1 [K11486]
* pcgf1 (117738011): polycomb group RING finger protein 1 isoform X1 [K11487]
* 117737556: polycomb group RING finger protein 3 [K11488]
* pcgf5b (117743920): polycomb group RING finger protein 5-B isoform X1 [K11489]
* cbx3a (117739521): chromobox protein homolog 3a isoform X1 [K11586]
* cbx3b (117745642): chromobox protein homolog 3 [K11586]
* 117734739: LOW QUALITY PROTEIN: DDB1- and CUL4-associated factor 7-like [K11805]
* dcaf7 (117735324): DDB1- and CUL4-associated factor 7 [K11805]
* 117749031: DDB1- and CUL4-associated factor 7-like [K11805]
* usp7 (117734939): ubiquitin carboxyl-terminal hydrolase 7 [K11838; EC 3.4.19.12]
* usp45 (117728014): ubiquitin carboxyl-terminal hydrolase 16/45 [K11844; EC 3.4.19.12]
* usp16 (117741214): ubiquitin carboxyl-terminal hydrolase 16/45 [K11844; EC 3.4.19.12]
* tex10 (117745074): testis-expressed protein 10 homolog [K14827]
* wdr5 (117740297): WD repeat-containing protein 5 [K14963]
* hcfc1a (117730315): host cell factor 1a isoform X1 [K14966]
* ezh1 (117734833): histone-lysine N-methyltransferase EZH1 isoform X1 [K17451; EC 2.1.1.356]
* aebp2 (117726228): zinc finger protein AEBP2 isoform X1 [K17452]
* 117731958: zinc finger protein aebp2-like [K17452]
* auts2a (117742611): autism susceptibility gene 2 protein [K23214]
* bcor (117750774): BCL-6 corepressor isoform X1 [K23215]
* 117745510: methyl-CpG-binding domain protein 5-like [K23219]
* 117727423: MAX gene-associated protein-like [K23399]
* mgaa (117751653): MAX dimerization protein MGA a [K23399]
* bcorl1 (117737709): LOW QUALITY PROTEIN: BCL-6 corepressor-like protein 1 [K26199]
* fbrs (117748727): autism susceptibility gene 2 protein homolog isoform X1 [K26253]
* fbrsl1 (117736131): LOW QUALITY PROTEIN: autism susceptibility gene 2 protein [K26254]
* lcor (117733227): LOW QUALITY PROTEIN: ligand-dependent corepressor [K26260]
* 117744302: ligand-dependent corepressor-like [K26260]
* sfmbt2 (117726084): scm-like with four MBT domains protein 2 isoform X1 [K26269]
* sfmbt1 (117731189): LOW QUALITY PROTEIN: scm-like with four MBT domains protein 1 [K26269]
* mbd6 (117733344): methyl-CpG-binding domain protein 5 [K26585]

The pathway described above: Polycomb repressive complex - Cyclopterus lumpus (lumpfish)
KEGG pathway clum03083
Class: Genetic Information Processing > Chromosome
